# Protein modification > glycosylation > N-linked glycosylation > DPMS dolichol-phosphate-mannose synthase complex > membrane-anchor component DPMS2

Organism: Oryza sativa ssp. japonica
Source: MapMan bin assignment (PLAZA 5.0)

Genes assigned to this bin (2):
- LOC107276486 (dolichol-phosphate mannose synthase subunit 2)
- LOC9269261 (dolichol-phosphate mannose synthase subunit 2)

Identifier: 18.1.1.2.2
Parent bin: Protein modification > glycosylation > N-linked glycosylation > DPMS dolichol-phosphate-mannose synthase complex
